Flagellar assembly - Rhodococcus rhodochrous
KEGG pathway rrt02040
Organism: Rhodococcus rhodochrous (Prokaryotes > Bacteria > Actinomycetota > Rhodococcus)
Genes are placed on KEGG's reference pathway by orthology. The organism may not use every step.
Class: Cellular Processes > Cell motility

[Genes]
- sigA (4535765_02067): RNA polymerase primary sigma factor [K03086]
